L-phenylalanine biosynthesis in Caldivirga maquilingensis IC-167

Class: Amino-acid biosynthesis. Proteins placed by automatic annotation (unreviewed entries).

Other members. Genes: Cmaq_1344 (A8M8V1)
